Folate transport and metabolism - Paenibacillus tritici
KEGG pathway ptri04981
Organism: Paenibacillus tritici (Prokaryotes > Bacteria > Bacilli > Paenibacillus)
The steps and any description are KEGG's general ones. This genome's genes are matched to them by orthology.
Class: Organismal Systems > Digestive system

[Genes]
* KDC22_05240: 5-formyltetrahydrofolate cyclo-ligase [K01934; EC 6.3.3.2]
* KDC22_18435: dihydrofolate reductase [K00287; EC 1.5.1.3]
* KDC22_30765: serine hydroxymethyltransferase [K00600; EC 2.1.2.1]
* KDC22_18440: thymidylate synthase [K00560; EC 2.1.1.45]
* metH (KDC22_18550): methionine synthase [K00548; EC 2.1.1.13]
